Vradi08g11380 targets
Vigna radiata, PlantRegMap

Method: promoter scan with the factor's binding motif, no further support

Genes with the motif in their promoter (251):
Vradi0208s00120, Vradi11g09850, Vradi05g05380, Vradi05g01350, Vradi0271s00050, Vradi07g02050, Vradi07g18620, Vradi08g21760, Vradi10g06700, Vradi10g06660, Vradi0043s00470, Vradi07g25270, Vradi03g02430, Vradi08g03750, Vradi06g14560, Vradi04g01260, Vradi0154s00390, Vradi07g17670, Vradi08g02040, Vradi07g06660, Vradi11g06390, Vradi07g08940, Vradi06g09680, Vradi0179s00230, Vradi09g07930,
Vradi08g00080, Vradi02g13270, Vradi0083s00600, Vradi10g02940, Vradi08g21280, Vradi07g21090, Vradi0415s00030, Vradi10g07310, Vradi11g00170, Vradi08g19680, Vradi0352s00080, Vradi08g05910, Vradi08g14210, Vradi11g03060, Vradi07g26920, Vradi09g05820, Vradi07g00890, Vradi03g01300, Vradi07g00340, Vradi05g18240, Vradi0100s00450, Vradi09g06570, Vradi0178s00060, Vradi06g16790, Vradi06g02100,
Vradi11g11040, Vradi0051s00610, Vradi0517s00010, Vradi0292s00010, Vradi08g14400, Vradi04g04350, Vradi0070s00340, Vradi07g25260, Vradi01g06970, Vradi01g12060, Vradi0261s00040, Vradi07g27150, Vradi04g01600, Vradi03g06690, Vradi07g19750, Vradi11g02770, Vradi04g08750, Vradi0083s01220, Vradi02g11000, Vradi11g05230, Vradi06g06650, Vradi05g20580, Vradi06g12240, Vradi06g01710, Vradi02g06570,
Vradi10g04110, Vradi03g08550, Vradi10g02950, Vradi08g21720, Vradi07g18560, Vradi0171s00200, Vradi05g07980, Vradi07g17720, Vradi0043s00690, Vradi10g03690, Vradi07g23670, Vradi01g03720, Vradi0134s00220, Vradi0194s00240, Vradi07g28290, Vradi11g04400, Vradi07g28490, Vradi0253s00100, Vradi02g00830, Vradi11g00390, Vradi0252s00130, Vradi08g16650, Vradi05g11700, Vradi02g09420, Vradi06g10600,
Vradi02g07750, Vradi0215s00060, Vradi06g07900, Vradi07g26510, Vradi07g07790, Vradi07g16420, Vradi08g15180, Vradi05g21300, Vradi05g23070, Vradi0410s00040, Vradi0290s00030, Vradi06g06910, Vradi09g02090, Vradi05g11000, Vradi01g11160, Vradi02g10180, Vradi11g00380, Vradi0149s00160, Vradi01g10590, Vradi03g07540, Vradi03g02860, Vradi04g06610, Vradi06g11620, Vradi02g06710, Vradi06g04230,
Vradi0422s00020, Vradi0170s00010, Vradi05g17310, Vradi11g12080, Vradi0253s00090, Vradi05g02580, Vradi08g10390, Vradi07g30290, Vradi10g05370, Vradi07g22730, Vradi04g07800, Vradi06g05470, Vradi10g10110, Vradi07g24340, Vradi03g01070, Vradi09g04140, Vradi08g09570, Vradi0043s00660, Vradi08g19700, Vradi06g08660, Vradi0437s00010, Vradi09g09930, Vradi03g07750, Vradi0146s00120, Vradi08g03710,
Vradi0629s00010, Vradi07g07420, Vradi05g06070, Vradi05g09500, Vradi05g03010, Vradi11g02930, Vradi08g11110, Vradi05g04920, Vradi06g05560, Vradi11g09290, Vradi10g09530, Vradi02g13370, Vradi02g07510, Vradi09g09740, Vradi07g29100, Vradi01g09160, Vradi05g10050, Vradi05g08230, Vradi0170s00110, Vradi05g16000, Vradi02g06190, Vradi09g08690, Vradi02g04580, Vradi08g03400, Vradi08g04720,
Vradi04g04940, Vradi0294s00080, Vradi07g11340, Vradi04g07480, Vradi01g07190, Vradi04g02930, Vradi05g17300, Vradi01g12610, Vradi08g13670, Vradi08g13030, Vradi02g14300, Vradi05g03360, Vradi0111s00360, Vradi05g06380, Vradi0319s00100, Vradi0183s00270, Vradi01g05380, Vradi10g07230, Vradi06g02340, Vradi06g11320, Vradi11g03510, Vradi11g03500, Vradi10g08710, Vradi10g02360, Vradi02g11350,
Vradi11g02150, Vradi07g16620, Vradi08g10810, Vradi05g03960, Vradi0213s00030, Vradi11g03210, Vradi04g08740, Vradi06g03610, Vradi0410s00020, Vradi08g03980, Vradi08g22300, Vradi05g16860, Vradi0133s00080, Vradi07g03570, Vradi07g09110, Vradi01g10980, Vradi05g15500, Vradi05g19380, Vradi07g00320, Vradi05g20300, Vradi05g08950, Vradi05g06420, Vradi07g06260, Vradi0048s00570, Vradi04g06180,
Vradi0158s00590, Vradi06g04700, Vradi10g01490, Vradi06g13270, Vradi02g11050, Vradi01g10800, Vradi0100s00330, Vradi02g09830, Vradi0397s00030, Vradi04g10570, Vradi03g04230, Vradi09g06310, Vradi0083s00290, Vradi03g04660, Vradi03g02190, Vradi10g07300, Vradi06g08620, Vradi0051s00490, Vradi11g00290, Vradi0083s01350, Vradi05g05630, Vradi0300s00070, Vradi0208s00030, Vradi0048s00680, Vradi01g09960,
Vradi06g07600
